Organism: Rickettsia amblyommatis str. Ac/Pa. Proteins placed by automatic annotation (unreviewed entries).

Sub-pathway: D-alanine from L-alanine
Step 1 of 1: alanine racemase (EC 5.1.1.1). Genes: alr (APHACPA_0509, A0A0F3N0K9)
  L-alanine = D-alanine [RHEA:20249]

Pathway: D-alanine biosynthesis (amino-acid biosynthesis) in Rickettsia amblyommatis str. Ac/Pa.
